L-tryptophan biosynthesis in Arcobacter caeni

Class: Amino-acid biosynthesis. Proteins placed by automatic annotation (unreviewed entries).

Sub-pathway: L-tryptophan from chorismate
Step 2 of 5: anthranilate phosphoribosyltransferase (EC 2.4.2.18). Genes: trpD (B0174_04750, A0A363D1E0)
  N-(5-phospho-beta-D-ribosyl)anthranilate + diphosphate = 5-phospho-alpha-D-ribose 1-diphosphate + anthranilate [RHEA:11768]
Step 3 of 5: phosphoribosylanthranilate isomerase (EC 5.3.1.24). Genes: trpF (B0174_08515, A0A363CXQ9)
  N-(5-phospho-beta-D-ribosyl)anthranilate = 1-(2-carboxyphenylamino)-1-deoxy-D-ribulose 5-phosphate [RHEA:21540]
Step 4 of 5: indole-3-glycerol-phosphate synthase (EC 4.1.1.48). Genes: trpC (B0174_08565, A0A363CXS4)
  1-(2-carboxyphenylamino)-1-deoxy-D-ribulose 5-phosphate + H(+) = (1S,2R)-1-C-(indol-3-yl)glycerol 3-phosphate + CO2 + H2O [RHEA:23476]
Step 5 of 5: tryptophan synthase (EC 4.2.1.20). Genes: trpB (B0174_09100, A0A363CXL6), trpA (B0174_05970, A0A363CZI0), trpB (B0174_01050, A0A363D5T2)
  (1S,2R)-1-C-(indol-3-yl)glycerol 3-phosphate + L-serine = D-glyceraldehyde 3-phosphate + L-tryptophan + H2O [RHEA:10532]
